EMBL GEMs Litoreibacter arenae DSM 19593: Propanoate metabolism
Organism: Litoreibacter arenae DSM 19593
3 reactions and 2 genes.
The model file names no subsystems; reactions are grouped by the subsystem or pathway that their identifiers have in BiGG, VMH, KEGG or MetaCyc, so a group may be only a fragment of its pathway.

1. Acetyl-CoA synthase (propionate), EC 6.2.1.17
   ATP + CoA + Propionate (n-C3:0) => AMP + Propanoyl-CoA + Diphosphate  (cytosol)
   Genes: WP_021101567.1

2. Propionyl-CoA carboxylase, EC 6.4.1.3
   ATP + Bicarbonate + Propanoyl-CoA => ADP + H+ + (S)-Methylmalonyl-CoA + Phosphate  (cytosol)
   Genes: WP_021099752.1

3. (S)-Methylmalonate semialdehyde:NAD+ oxidoreductase (CoA-propanoylating), EC 1.2.1.27
   CoA + NAD+ + (S)-Methylmalonate semialdehyde => CO2 + NADH + Propanoyl-CoA  (cytosol)

Genes: WP_021101567.1, WP_021099752.1